Fatty acid biosynthesis in Campylobacter aviculae

Class: Lipid metabolism. Proteins placed by automatic annotation (unreviewed entries).

Member: enoyl-[acyl-carrier-protein] reductase (NADH) (EC 1.3.1.9). Genes: CQA76_04840 (A0A4U7BJR8)
  a 2,3-saturated acyl-[ACP] + NAD(+) = a (2E)-enoyl-[ACP] + NADH + H(+) [RHEA:10240]
Member: beta-ketoacyl-[acyl-carrier-protein] synthase III (EC 2.3.1.180). Genes: fabH (CQA76_02895, A0A4U7BUB1)
  malonyl-[ACP] + acetyl-CoA + H(+) = 3-oxobutanoyl-[ACP] + CO2 + CoA [RHEA:12080]
Member: 3-oxoacyl-[acyl-carrier-protein] reductase (EC 1.1.1.100). Genes: CQA76_05680 (A0A4U7BJ67)
  a (3R)-hydroxyacyl-[ACP] + NADP(+) = a 3-oxoacyl-[ACP] + NADPH + H(+) [RHEA:17397]
Member: beta-ketoacyl-[acyl-carrier-protein] synthase I (EC 2.3.1.41); beta-ketoacyl-[acyl-carrier-protein] synthase II (EC 2.3.1.179). Genes: CQA76_05700 (A0A4U7BIG9)
  a fatty acyl-[ACP] + malonyl-[ACP] + H(+) = a 3-oxoacyl-[ACP] + holo-[ACP] + CO2 [RHEA:22836]
  (9Z)-hexadecenoyl-[ACP] + malonyl-[ACP] + H(+) = 3-oxo-(11Z)-octadecenoyl-[ACP] + holo-[ACP] + CO2 [RHEA:55040]
Other members. Genes: acpP (CQA76_05695, A0A4V6DWC2), accB (CQA76_05055, A0A4V6DWI5)
